acetate conversion to acetyl-CoA

Organism: Zea mays Ms71
Source: MaizeGDB_E2P2_Ms71 E2P2 pathway table (computationally predicted pathway/genome database)

Identifier: PWY0-1313
Synonyms: acetic acid conversion to acetyl-CoA
Pathway class: Carboxylic Acid Degradation
Evidence in the reference record: experimental

Summary (from the reference record of this pathway):
This pathway is widely spread, and is found in archaea, bacteria and eukarya.

When halophilic archaebacteria grow on glucose they form acetate which is excreted into the medium. This conversion is catalyzed by the enzyme acetate-CoA ligase (ADP-forming) (see acetate formation from acetyl-CoA II). In stationary phase the cells consume the excreted acetate, in a pathway that involves its conversion back to acetyl-CoA. This reverse reaction is not catalyzed by acetate-CoA ligase (ADP-forming), but by acetyl-CoA synthetase (AMP-forming) [PMID 11409546].

In yeasts, respiratory dissimilation of pyruvate is initiated by its conversion into acetyl-CoA, which occurs either a direct reaction catalyzed by the mitochondrial pyruvate dehydrogenase complex, or via an indirect route, involving pyruvate decarboxylase, acetaldehyde dehydrogenase and acetyl-coenzyme A synthetase [PMID 13522696, 8012582].

Acetate plays multiple roles in the metabolism of Escherichia coli K-12. In the absence of other substrates acetate can serve as a total source of carbon and energy. The acs pathway (named after the acs gene, which encodes acetyl-CoA synthetase (AMP-forming) in this organism) is an inducible pathway that plays a major role in the aerobic utilization of acetate. Mutant strains blocked in the acs pathway grow poorly on acetate. Mutants blocked in both pathways are unable to grow on acetate. Because it is a high-affinity system, the acs pathway is the major scavenger of acetate when extracellular concentrations of it are low. It also enables Escherichia coli to utilize propanoate. Reviewed in Clark, D.P. and John E. Cronan. EcoSal module 3.4.4 [ECOSAL].

Steps:
1. coenzyme A + acetate + ATP <=> acetyl-CoA + diphosphate + AMP (EC 6.2.1.1; ACETATE--COA-LIGASE-RXN)
   enzyme: acetate--CoA ligase, encoded by Zm00035ab015030, Zm00035ab062690, Zm00035ab086730, Zm00035ab251230, Zm00035ab324130, Zm00035ab325600, Zm00035ab411000

Genes (7): Zm00035ab015030, Zm00035ab062690, Zm00035ab086730, Zm00035ab251230, Zm00035ab324130, Zm00035ab325600, Zm00035ab411000
